Acarbose and validamycin biosynthesis - Caloranaerobacter azorensis
KEGG pathway cazo00525
Organism: Caloranaerobacter azorensis (Prokaryotes > Bacteria > other Bacillota > Caloranaerobacter)
Derived from the reference map by orthology, which does not show that the pathway is active here.
Class: Metabolism > Biosynthesis of other secondary metabolites

Reactions
D-Glucose 1-phosphate => dTDP-glucose. dTTP + D-Glucose 1-phosphate <=> Diphosphate + dTDP-glucose (R02328, EC 2.7.7.24). Catalysed by glucose-1-phosphate thymidylyltransferase: rfbA (G3A45_10005).
dTDP-glucose => dTDP-4-oxo-6-deoxy-D-glucose. dTDP-glucose <=> dTDP-4-oxo-6-deoxy-D-glucose + H2O (R06513, EC 4.2.1.46). Catalysed by dTDP-glucose 4,6-dehydratase: rfbB (G3A45_09995).
